cis-vaccenate biosynthesis

Organism: Cucumis melo
Source: MuskmelonCyc enzyme list, placed on PMN pathways by enzyme name (computationally predicted pathway/genome database)

Reaction steps:
1. a palmitoleoyl-[acp] + a malonyl-[acp] + H+ => an (11Z)-3-oxooctadec-11-enoyl-[acp] + CO2 + a soluble [acyl-carrier protein] (EC 2.3.1.179; 2.3.1.179-RXN)
   enzyme: 3-oxo-cis-vaccenoyl-[acp] synthase, encoded by MELO3C015546.2
2. an (11Z)-3-oxooctadec-11-enoyl-[acp] + NADPH + H+ => a (3R,11Z)-3-hydroxyoctadec-11-enoyl-[acp] + NADP+ (EC 1.1.1.100; RXN-9556)
   no enzyme is linked to this step in the database
3. a (3R,11Z)-3-hydroxyoctadec-11-enoyl-[acp] => a (2E,11Z)-octadeca-2,11-dienoyl-[acp] + H2O (EC 4.2.1.59; RXN-9557)
   no enzyme is linked to this step in the database
4. a (2E,11Z)-octadeca-2,11-dienoyl-[acp] + NADH + H+ => a cis-vaccenoyl-[acp] + NAD+ (EC 1.3.1.9; RXN-9558)
   no enzyme is linked to this step in the database
5. a cis-vaccenoyl-[acp] + H2O => cis-vaccenate + a soluble [acyl-carrier protein] + H+ (EC 3.1.2.14; RXN-9555; location: periplasm (sensu Gram-negative Bacteria), cytosol)
   no enzyme is linked to this step in the database

Genes (1): MELO3C015546.2

Identifier: PWY-5973
Synonyms: cis vaccenic acid acid biosynthesis
Pathway class: Unsaturated Fatty Acid Biosynthesis
Linked pathways: a palmitoleoyl-[acp] -> palmitoleate biosynthesis I (from (5Z)-dodec-5-enoate); a cis-vaccenoyl-[acp] -> CDP-diacylglycerol biosynthesis II
Evidence in the reference record: experimental

Summary (from the reference record of this pathway):
The only unsaturated fatty acids found in Escherichia coli, palmitoleate and cis-vaccenate, comprise about one-half the fatty acid content of the organism. The proportion of unsaturated fatty acids is known to increase in Escherichia coli with lower growth temperature, a phenomenon found in most organisms that provides a mechanism for adjusting the lipid phase transition of the membrane phospholipids to differing temperatures. β-ketoacyl-ACP synthase II is the only enzyme that can catalyze the conversion of palmitoleate to cis-vaccenate, and is believed to play a major role in the thermal regulation of fatty acid composition of the membrane phospholipids of Escherichia coli [PMID 6988423]. β-ketoacyl-ACP synthase II is one of three β-ketoacyl-ACP synthases (KAS) in Escherichia coli: β-ketoacyl-ACP synthase I, β-ketoacyl-ACP synthase II and β-ketoacyl-ACP synthase III, encoded by fabB, fabF and fabH, respectively. It has been shown that β-ketoacyl-ACP synthase II is more active at low temperatures (relative to the overall rate of fatty acid synthesis) than at high temperatures [PMID 7002930]. This relative increase results in the production of cis-vaccenate rather than palmitoleate. Furthermore, because the former (but not the later) can be incorporated into both positions of sn-glycerol 3-phosphate, the synthesis of diunsaturated phospholipids occurs and the thermotrophic phase transition of the membrane phospholipids is lowered [PMID 6988423]. Some plant species such as Asclepias syriaca and Dolichandra unguis-cati (Doxantha unguis-cati L.) produce relatively high levels of palmitoleate and cis-vaccenate in their seed oils. The plastidal synthesis of cis-vaccenate from palmitoleate via KASII is thought to be similar to that of the Escherichia coli pathway (in [PMID 20943853]). KAS II enzymes (EC 2.3.1.179) have been characterized in Brassica napus [PMID 11442062] and Spinacia oleracea [PMID 6756317], and a NADH-dependent enoyl-ACP reductase (EC 1.3.1.9) has been characterized in these and several other plant species [PMID 6756317, 1912503, 7075600, 7125663].
